MapMan bin: Enzyme classification > EC_5 isomerases > EC_5.2 cis-trans-isomerase
Species: Sequoiadendron giganteum
Database: MapMan bin assignment (PLAZA 5.0)
Identifier: 50.5.2
Parent bin: Enzyme classification > EC_5 isomerases

Genes assigned to this bin (5):
SEGI_05387, SEGI_22609, SEGI_31342, SEGI_39454, SEGI_20205
